D-tagatose 6-phosphate degradation in Thermoanaerobacter thermohydrosulfuricus WC1

Class: Carbohydrate metabolism. Proteins placed by automatic annotation (unreviewed entries).

Sub-pathway: D-glyceraldehyde 3-phosphate and glycerone phosphate from D-tagatose 6-phosphate
Step 1 of 2: tagatose-6-phosphate kinase (EC 2.7.1.144). Genes: rbsK (TthWC1_1001, M8CYF7), TthWC1_0686 (M8CZK3), TthWC1_1027 (M8DH67)
  D-tagatofuranose 6-phosphate + ATP = D-tagatofuranose 1,6-bisphosphate + ADP + H(+) [RHEA:12420]
